Organism: Trochodendron aralioides
Source: MapMan bin assignment (PLAZA 5.0)

Complex (19):
TAR362G0563, TAR362G0894, TAR369G0406, TAR369G0424, TAR371G0155, TAR374G0635, TAR375G0641, TAR375G0702, TAR381G0151, TAR625G0392, TAR628G0046, TAR633G0096, TAR633G1125, TAR633G2384, TAR633G2828, TAR636G0666, TAR636G2630, TAR636G3269, TAR636G3320

Recruiting (16):
TAR636G1408, TAR371G0875, TAR362G0163, TAR374G0196, TAR362G0690, TAR636G2107, TAR633G0579, TAR365G0223, TAR371G0861, TAR375G0313, TAR629G1759, TAR624G1173, TAR633G2824, TAR636G3400, TAR374G0077, TAR629G2857

MapMan bin: Vesicle trafficking > ER export trafficking > Coat protein II (COPII) coatomer machinery
Identifier: 22.1.1
Parent bin: Vesicle trafficking > ER export trafficking
Child terms with annotated genes: Vesicle trafficking > ER export trafficking > Coat protein II (COPII) coatomer machinery > coat protein complex (19); Vesicle trafficking > ER export trafficking > Coat protein II (COPII) coatomer machinery > coat protein recruiting (16)
